# Photosynthesis > calvin cycle > ribulose-1,5-bisphosphat carboxylase/oxygenase (RuBisCo) activity > RuBisCo heterodimer > small subunit

Organism: Carpinus fangiana
Source: MapMan bin assignment (PLAZA 5.0)

Genes assigned to this bin (3):
- Cfa007927
- Cfa013496
- Cfa018593

Identifier: 1.2.1.1.2
Parent bin: Photosynthesis > calvin cycle > ribulose-1,5-bisphosphat carboxylase/oxygenase (RuBisCo) activity > RuBisCo heterodimer
